Carbohydrate-active enzymes of one genome, by CAZy family (locus or protein name [GenBank protein]).
Glycoside Hydrolases (GH) in 14 proteins; GlycosylTransferases (GT) in 43 proteins; Carbohydrate Esterases (CE) in 2 proteins; Carbohydrate-Binding Modules (CBM) in 2 proteins

GH3
  M744_01240 [AJD56565.1]
GH10
  M744_09595 [AJD58066.1]
GH23
  M744_05720 [AJD57363.1]
GH24
  M744_12945 [AJD58672.1]
GH38
  M744_07975 [AJD57779.1]
GH57
  M744_06990 [AJD57601.1]
GH77
  M744_11590 [AJD58431.1]
GH100
  M744_00995 [AJD56525.1]
GH102
  M744_01020 [AJD56530.1]
GH116
  M744_12475 [AJD58588.1]
GH133
  M744_08920 [AJD57948.1]
GHnc
  M744_08915 [AJD57947.1]
GT1
  M744_06230 [AJD57459.1]
GT2
  M744_00635 [AJD56458.1]
  M744_01670 [AJD56649.1]
  M744_02310 [AJD56765.1]
  M744_05600 [AJD57342.1]
  M744_05980 [AJD57413.1]
  M744_06270 [AJD57466.1]
  M744_09605 [AJD58068.1]
  M744_10645 [AJD58256.1]
  M744_10780 [AJD58283.1]
  M744_11250 [AJD58370.1]
  M744_02835 [AJD56853.1]
GT2+GT4
  M744_02850 [AJD56856.1]
GT4
  M744_01040 [AJD56533.1]
  M744_06265 [AJD57465.1]
  M744_00040 [AJD56350.1]
  M744_06280 [AJD57468.1]
  M744_06835 [AJD57572.1]
  M744_06925 [AJD57588.1]
  M744_06930 [AJD57589.1]
  M744_09200 [AJD57995.1]
  M744_11770 [AJD58463.1]
  M744_12710 [AJD58631.1]
  M744_07000 [AJD57603.1]
GT5
  M744_03630 [AJD56999.1]
GT8
  M744_00315 [AJD56398.1]
  M744_04830 [AJD57210.1]
GT9
  M744_13385 [AJD58744.1]
GT19
  M744_12055 [AJD58514.1]
GT26
  M744_08230 [AJD57827.1]
GT28
  M744_04730 [AJD57193.1]
GT35
  M744_01805 [AJD56675.1]
GT41
  M744_02845 [AJD56855.1]
GT47
  M744_02865 [AJD56859.1]
GT51
  M744_03350 [AJD56946.1]
  M744_06415 [AJD57492.1]
GT119
  M744_11145 [AJD58350.1]
  M744_01395 [AJD56595.1]
GT121
  M744_01215 [AJD56561.1]
  M744_02395 [AJD56781.1]
GTnc
  M744_09710 [AJD58088.1]
  M744_13425 [AJD58750.1]
CE9
  M744_00765 [AJD56484.1]
CE11
  M744_12070 [AJD58517.1]
CBM48+GH13
  M744_02660 [AJD56825.1]
  M744_11240 [AJD58368.1]

This is Synechococcus elongatus UTEX 2973.